Organism: Aureimonas fodinaquatilis. Proteins placed by automatic annotation (unreviewed entries).

Member: tRNA (guanine(46)-N(7))-methyltransferase (EC 2.1.1.33). Genes: trmB (FPY71_16975, A0A5B0DP74)
  guanosine(46) in tRNA + S-adenosyl-L-methionine = N(7)-methylguanosine(46) in tRNA + S-adenosyl-L-homocysteine [RHEA:42708]

Pathway: N(7)-methylguanine-tRNA biosynthesis (trna modification) in Aureimonas fodinaquatilis.
